External stimuli response > temperature > cold response > ICE-CBF cold acclimation transcriptional cascade
Lupinus albus, MapMan bin assignment (PLAZA 5.0)

Identifier: 26.4.3.4
Parent bin: External stimuli response > temperature > cold response
Child terms with annotated genes: External stimuli response > temperature > cold response > ICE-CBF cold acclimation transcriptional cascade > transcription factor (ICE1/2) (4); External stimuli response > temperature > cold response > ICE-CBF cold acclimation transcriptional cascade > transcription factor (CBF/DREB1) (2)

External stimuli response > temperature > cold response > ICE-CBF cold acclimation transcriptional cascade > transcription factor (ICE1/2) (4):
- Lalb_Chr12g0202451
- Lalb_Chr11g0069251
- Lalb_Chr21g0316931
- Lalb_Chr23g0272891

External stimuli response > temperature > cold response > ICE-CBF cold acclimation transcriptional cascade > transcription factor (CBF/DREB1) (2):
Lalb_Chr06g0160961, Lalb_Chr21g0304911
